Pathway: Cobalamin transport and metabolism - Iocasia frigidifontis
KEGG pathway ifn04980
Organism: Iocasia frigidifontis (Prokaryotes > Bacteria > Clostridia > Iocasia)
The steps and any description are KEGG's general ones. This genome's genes are matched to them by orthology.
Class: Organismal Systems > Digestive system

Interactions and regulation (reference wiring, genes placed by orthology):
  GM661_12930 [MMAB] activates Cob(II)alamin by binding.

Genes:
  GM661_12930: cob(I)yrinic acid a,c-diamide adenosyltransferase [K00798; EC 2.5.1.17]
  GM661_16185: homocysteine methyltransferase [K00548; EC 2.1.1.13]
